AMP biosynthesis via salvage pathway in Latimeria chalumnae

Class: Purine metabolism. Proteins placed by automatic annotation (unreviewed entries).

Sub-pathway: AMP from adenosine
Step 1 of 1: adenosine kinase (EC 2.7.1.20). Genes: ADKA (H3A130)
  adenosine + ATP = AMP + ADP + H(+) [RHEA:20824]
